Glycine biosynthesis in Methanohalophilus euhalobius

Class: Amino-acid biosynthesis. Proteins placed by automatic annotation (unreviewed entries).

Sub-pathway: glycine from L-serine
Step 1 of 1: glycine hydroxymethyltransferase (EC 2.1.2.1). Genes: glyA (SAMN06295989_103229, A0A285F9U8)
  (6R)-5,10-methylene-5,6,7,8-tetrahydrofolate + glycine + H2O = (6S)-5,6,7,8-tetrahydrofolate + L-serine [RHEA:15481]
